Organism: Azospirillum thermophilum. Proteins placed by automatic annotation (unreviewed entries).

Sub-pathway: GMP from guanine
Step 1 of 1: hypoxanthine phosphoribosyltransferase (EC 2.4.2.8); xanthine phosphoribosyltransferase (EC 2.4.2.22). Genes: gpt (DEW08_06300, A0A2S2CN16)
  GMP + diphosphate = guanine + 5-phospho-alpha-D-ribose 1-diphosphate [RHEA:25424]
  IMP + diphosphate = hypoxanthine + 5-phospho-alpha-D-ribose 1-diphosphate [RHEA:17973]
  XMP + diphosphate = xanthine + 5-phospho-alpha-D-ribose 1-diphosphate [RHEA:10800]

Pathway: GMP biosynthesis via salvage pathway (purine metabolism) in Azospirillum thermophilum.
